Organism: Rodentibacter heidelbergensis. Proteins placed by automatic annotation (unreviewed entries).

Sub-pathway: S-methyl-5-thio-alpha-D-ribose 1-phosphate from S-methyl-5'-thioadenosine (hydrolase route)
Step 1 of 2: adenosylhomocysteine nucleosidase (EC 3.2.2.9); methylthioadenosine nucleosidase (EC 3.2.2.16). Genes: mtnN (BKK48_01200, A0A1V3IBL0)
  S-methyl-5'-thioadenosine + H2O = 5-(methylsulfanyl)-D-ribose + adenine [RHEA:13617]
  5'-deoxyadenosine + H2O = 5-deoxy-D-ribose + adenine [RHEA:29859]
  S-adenosyl-L-homocysteine + H2O = S-(5-deoxy-D-ribos-5-yl)-L-homocysteine + adenine [RHEA:17805]

Pathway: L-methionine biosynthesis via salvage pathway (amino-acid biosynthesis) in Rodentibacter heidelbergensis.
